sporopollenin precursors biosynthesis

Organism: Calotropis gigantea
Source: CgiganteaCyc enzyme list, placed on PMN pathways by enzyme name (computationally predicted pathway/genome database)

Steps:
1. lauroyl-CoA + H2O => H+ + laurate + coenzyme A (EC 3.1.2.2; RXN-9627)
   no enzyme is linked to this step in the database
2. laurate + NADPH + dioxygen + H+ => 7-hydroxylaurate + NADP+ + H2O (EC 1.14.13.206; RXN-12186)
   no enzyme is linked to this step in the database
3. coenzyme A + 7-hydroxylaurate + ATP => 7-hydroxylauroyl-CoA + diphosphate + AMP (EC 6.2.1.3; RXN-12184)
   no enzyme is linked to this step in the database
4. 7-hydroxylauroyl-CoA + 3 malonyl-CoA + 2 H+ => 2-(8-hydroxy-2-oxotridecyl)-6-oxopyran-4-olate + 3 CO2 + 4 coenzyme A (RXN-16407)
   enzyme: tetraketide alpha-pyrone synthase, encoded by CAL_G006353
5. 2-(8-hydroxy-2-oxotridecyl)-6-oxopyran-4-olate + NADPH + H+ => 2-(2,8-dihydroxytridecyl)-6-oxopyran-4-olate + NADP+ (EC 1.1.1; RXN-16406)
   enzyme: tetraketide alpha-pyrone reductase, encoded by CAL_G017694, CAL_G008295
6. 7-hydroxylauroyl-CoA + 2 NADPH + 2 H+ => dodecane-1,7-diol + coenzyme A + 2 NADP+ (EC 1.2.1.84; RXN-16408)
   no enzyme is linked to this step in the database
   follows step 3
7. stearoyl-CoA + H2O => H+ + stearate + coenzyme A (EC 3.1.2.2; RXN-9624)
   no enzyme is linked to this step in the database
8. stearate + dioxygen + a reduced [NADPH-hemoprotein reductase] => 18-hydroxystearate + an oxidized [NADPH-hemoprotein reductase] + H2O (EC 1.14.14.80; RXN-16399)
   no enzyme is linked to this step in the database
9. 18-hydroxystearate + coenzyme A + ATP => 18-hydroxystearoyl-CoA + diphosphate + AMP (EC 6.2.1.3; RXN-16401)
   no enzyme is linked to this step in the database
10. 18-hydroxystearoyl-CoA + 2 NADPH + 2 H+ => 1,18-octadecane-diol + coenzyme A + 2 NADP+ (EC 1.2.1.84; RXN-16405)
   no enzyme is linked to this step in the database
11. oleoyl-CoA + H2O => H+ + oleate + coenzyme A (EC 3.1.2.2; RXN-9666)
   no enzyme is linked to this step in the database
12. oleate + dioxygen + a reduced [NADPH-hemoprotein reductase] => 18-hydroxyoleate + an oxidized [NADPH-hemoprotein reductase] + H2O (EC 1.14.14.80; RXN-16400)
   no enzyme is linked to this step in the database
13. 18-hydroxyoleate + coenzyme A + ATP => 18-hydroxyoleoyl-CoA + diphosphate + AMP (EC 6.2.1.3; RXN-16402)
   no enzyme is linked to this step in the database
14. 18-hydroxyoleoyl-CoA + 2 NADPH + 2 H+ => (9Z)-octadec-9-ene-1,18-diol + coenzyme A + 2 NADP+ (EC 1.2.1.84; RXN-16404)
   no enzyme is linked to this step in the database
15. palmitoyl-CoA + H2O => H+ + palmitate + coenzyme A (EC 3.1.2.2; PALMITOYL-COA-HYDROLASE-RXN)
   enzyme: palmitoyl-CoA thioesterase, encoded by CAL_G012928, CAL_G018105, CAL_G009569, CAL_G006280
16. palmitate + dioxygen + a reduced [NADPH-hemoprotein reductase] => 16-hydroxypalmitate + an oxidized [NADPH-hemoprotein reductase] + H2O (EC 1.14.14.80; RXN-16398)
   no enzyme is linked to this step in the database
17. 16-hydroxypalmitate + coenzyme A + ATP => 16-hydroxypalmitoyl-CoA + diphosphate + AMP (EC 6.2.1.3; RXN-16389)
   no enzyme is linked to this step in the database
18. 16-hydroxypalmitoyl-CoA + 2 NADPH + 2 H+ => 1,16-hexadecane-diol + coenzyme A + 2 NADP+ (EC 1.2.1.84; RXN-16403)
   no enzyme is linked to this step in the database

Genes (7): CAL_G006353, CAL_G017694, CAL_G008295, CAL_G012928, CAL_G018105, CAL_G009569, CAL_G006280

Identifier: PWY-6733
Synonyms: sporopollenin monomer biosynthesis
Pathway class: Metabolic Clusters; Plant Cell Structures
Evidence in the reference record: experimental
References: PMID 21193572

Summary (from the reference record of this pathway):
Sporopollenin is a complex polymer that constitutes the outer (exine) layer of spores and pollen wall. The sporopollenin polymer confers on the exine physical strength, chemical inertness and elasticity. The chemical composition of sporopollenin remains poorly characterized due to its extreme resistance to chemical and biological degradations. However limited data indicates the presence of aliphatic polyhydroxy compounds and phenolic hydroxyl groups [PMID 14713155]. Several genes and their encoded enzymes involved in sporopollenin biosynthesis have been identified in the recent years [PMID 21193572, 19700560, 21193570, 17496121, 19218397]. The genetic and biochemical data further suggest that sporopollenin components include hydroxylated fatty acids and their derived tetraketide α-pyrones. The sporopollenin components are presumably coupled with ester and ether linkages. Nonetheless, the exact chemical nature of the sporopollenin polymer and its components still remains to be elucidated. For example, although in vitro enzyme characterization supports the presence of tetraketide α-pyrones but their occurrence in Arabidopsis has not been reported. CYP704B1, CYP703A2, ACOS5, PKSA, PKSB, TKPR1 and TKPR2 are tightly co-expressed.
